2-deoxy-D-ribose 1-phosphate degradation in Weissella minor

Class: Carbohydrate degradation. Proteins placed by automatic annotation (unreviewed entries).

Sub-pathway: D-glyceraldehyde 3-phosphate and acetaldehyde from 2-deoxy-alpha-D-ribose 1-phosphate
Step 2 of 2: deoxyribose-phosphate aldolase (EC 4.1.2.4). Genes: deoC (IV67_GL000472, A0A0R2JI27)
  2-deoxy-D-ribose 5-phosphate = D-glyceraldehyde 3-phosphate + acetaldehyde [RHEA:12821]
